One subsystem of Gut microbiome atlas model msp_0901, a genome-scale metabolic model of unclassified Blautia (metagenomic species pangenome msp_0901): 4 reactions.
The model file names no subsystems; reactions are grouped by the subsystem or pathway that their identifiers have in BiGG, VMH, KEGG or MetaCyc, so a group may be only a fragment of its pathway.

1. pyrimidine phosphatase, EC 3.1.3.-
   H2O + 5-Amino-6--5-phosphoribitylaminouracil => Phosphate + H+ + 4--1-D-Ribitylamino-5-aminouracil  (cytosol)

2. ATP:FMN adenylyltransferase, EC 2.7.7.2
   ATP + FMN => PPi + FAD  (cytosol)

3. Riboflavin-5-phosphate phosphohydrolase (acid optimum), EC 3.1.3.2
   H2O + FMN => Phosphate + H+ + Riboflavin  (cytosol)

4. ATP:riboflavin 5'-phosphotransferase, EC 2.7.1.26
   ATP + Riboflavin => ADP + FMN  (cytosol)

Subsystem: Riboflavin metabolism